1-deoxy-D-xylulose 5-phosphate biosynthesis in Sphingomonas dokdonensis

Class: Metabolic intermediate biosynthesis. Proteins placed by automatic annotation (unreviewed entries).

Sub-pathway: 1-deoxy-D-xylulose 5-phosphate from D-glyceraldehyde 3-phosphate and pyruvate
Step 1 of 1: 1-deoxy-D-xylulose-5-phosphate synthase (EC 2.2.1.7). Genes: dxs (SPDO_05500, A0A245ZV83)
  D-glyceraldehyde 3-phosphate + pyruvate + H(+) = 1-deoxy-D-xylulose 5-phosphate + CO2 [RHEA:12605]
